Organism: Gossypium barbadense. Proteins placed by automatic annotation (unreviewed entries).

Other members. Genes: GAUT1 (E6Y2H1), ES319_A07G101600v1 (A0A2P5VW20), ES319_A09G228000v1 (A0A2P5W424), ES319_A12G058600v1 (A0A2P5X3G1), ES319_A07G192600v1 (A0A2P5YTY9), ES319_D13G062900v1 (A0A5J5NHP0), ES319_D13G166700v1 (A0A5J5NNA8), ES319_D12G061500v1 (A0A5J5NUH4), ES319_D11G038500v1 (A0A5J5P6T0), ES319_D11G079600v1 (A0A5J5P7N6), ES319_D11G091000v1 (A0A5J5P856), ES319_D11G139100v1 (A0A5J5PAY7), ES319_D09G233100v1 (A0A5J5Q7I5), ES319_D08G073400v1 (A0A5J5QBW7), ES319_D08G161400v1 (A0A5J5QGS8), ES319_D08G226600v1 (A0A5J5QH24), ES319_D07G103600v1 (A0A5J5QR12), ES319_D07G178600v1 (A0A5J5QSE8), ES319_D07G162700v1 (A0A5J5QTB5), ES319_D07G202100v1 (A0A5J5QTC8), ES319_D07G238200v1 (A0A5J5QWF4), ES319_D06G193000v1 (A0A5J5R7W3), ES319_D05G186000v1 (A0A5J5RF75), ES319_D04G049400v1 (A0A5J5RRA5), ES319_D04G042500v1 (A0A5J5RRI4), ES319_D04G168200v1 (A0A5J5RWX4), ES319_D02G128100v1 (A0A5J5SCL9), ES319_D01G075800v1 (A0A5J5SLJ5), ES319_D01G013400v1 (A0A5J5SPK7), ES319_A13G070500v1 (A0A5J5SVW7), ES319_A13G156900v1 (A0A5J5T071), ES319_A11G039300v1 (A0A5J5TIJ1), ES319_A11G078900v1 (A0A5J5TJM1), ES319_A11G090200v1 (A0A5J5TKI7), ES319_A11G136900v1 (A0A5J5TM12), ES319_A09G010900v1 (A0A5J5U8U7), ES319_A08G068400v1 (A0A5J5UMS2), ES319_A08G139400v1 (A0A5J5URT4), ES319_A08G199300v1 (A0A5J5UUB8), ES319_A07G171100v1 (A0A5J5V4N8), ES319_A07G227700v1 (A0A5J5V729), ES319_A06G170500v1 (A0A5J5VF38), ES319_A05G185400v1 (A0A5J5VT60), ES319_A05G390000v1 (A0A5J5VZR4), ES319_A05G396600v1 (A0A5J5W035), ES319_A04G127700v1 (A0A5J5W6W0), ES319_A02G091400v1 (A0A5J5WKR8), ES319_A01G012500v1 (A0A5J5WQT4), ES319_A01G075200v1 (A0A5J5WTT7)

Pathway: pectin biosynthesis (glycan metabolism) in Gossypium barbadense.
